One subsystem of EMBL GEMs Acetohalobium arabaticum DSM 5501, a genome-scale metabolic model of Acetohalobium arabaticum DSM 5501: 3 reactions and 3 genes.
The model file names no subsystems; reactions are grouped by the subsystem or pathway that their identifiers have in BiGG, VMH, KEGG or MetaCyc, so a group may be only a fragment of its pathway.

reaction | equation | compartment | EC | gene rule | PMID
ACP1 FMN | FMN + H2O => Phosphate + Riboflavin | cytosol | 3.1.3.2 | WP_013278508.1 | -
GTP cyclohydrolase II | GTP + 3 H2O => Formate + 2 H+ + Diphosphate + 2 5 Diamino 6 hydroxy 4 5 phosphoribosylamino pyrimidine | cytosol | - | WP_013278384.1 | -
Diaminohydroxyphosphoribosylaminopyrimidine deaminase | H+ + H2O + 2 5 Diamino 6 hydroxy 4 5 phosphoribosylamino pyrimidine => 5-Amino-6-(5'-phosphoribosylamino)uracil + Ammonium | cytosol | - | WP_013278386.1 | -

Subsystem: Riboflavin metabolism